Lysine biosynthesis - Streptomyces bingchenggensis
KEGG pathway sbh00300
Organism: Streptomyces bingchenggensis (Prokaryotes > Bacteria > Actinomycetota > Streptomyces)
The steps and any description are KEGG's general ones. This genome's genes are matched to them by orthology.
Class: Metabolism > Amino acid metabolism

Lysine biosynthesis, succinyl-DAP pathway, aspartate => lysine (module M00016, complete in this genome):
1. L-Aspartate => 4-Phospho-L-aspartate. ATP + L-Aspartate <=> ADP + 4-Phospho-L-aspartate (R00480, EC 2.7.2.4). Catalysed by aspartate kinase: SBI_05123.
2. 4-Phospho-L-aspartate => L-Aspartate 4-semialdehyde. L-Aspartate 4-semialdehyde + Orthophosphate + NADP+ <=> 4-Phospho-L-aspartate + NADPH + H+ (R02291, EC 1.2.1.11). Catalysed by aspartate-semialdehyde dehydrogenase: SBI_05122, SBI_07086.
3. L-Aspartate 4-semialdehyde => (2S,4S)-4-Hydroxy-2,3,4,5-tetrahydrodipicolinate. L-Aspartate 4-semialdehyde + Pyruvate <=> (2S,4S)-4-Hydroxy-2,3,4,5-tetrahydrodipicolinate + H2O (R10147, EC 4.3.3.7). Catalysed by 4-hydroxy-tetrahydrodipicolinate synthase: SBI_01549, SBI_02646, dapA (SBI_03361), dapA5 (SBI_08058), dapA3 (SBI_08105).
4. (2S,4S)-4-Hydroxy-2,3,4,5-tetrahydrodipicolinate => 2,3,4,5-Tetrahydrodipicolinate. 2,3,4,5-Tetrahydrodipicolinate + NAD+ + H2O <=> (2S,4S)-4-Hydroxy-2,3,4,5-tetrahydrodipicolinate + NADH + H+ (R04198, EC 1.17.1.8). Catalysed by 4-hydroxy-tetrahydrodipicolinate reductase: SBI_00946, dapB (SBI_03366). Alternatively: 2,3,4,5-Tetrahydrodipicolinate + NADP+ + H2O <=> (2S,4S)-4-Hydroxy-2,3,4,5-tetrahydrodipicolinate + NADPH + H+ (R04199, EC 1.17.1.8). Catalysed by 4-hydroxy-tetrahydrodipicolinate reductase: SBI_00946, dapB.
5. 2,3,4,5-Tetrahydrodipicolinate => N-Succinyl-2-L-amino-6-oxoheptanedioate. Succinyl-CoA + 2,3,4,5-Tetrahydrodipicolinate + H2O <=> CoA + N-Succinyl-2-L-amino-6-oxoheptanedioate (R04365, EC 2.3.1.117). Catalysed by 2,3,4,5-tetrahydropyridine-2,6-dicarboxylate N-succinyltransferase: dapD (SBI_08057).
6. N-Succinyl-2-L-amino-6-oxoheptanedioate <=> N-Succinyl-LL-2,6-diaminoheptanedioate. N-Succinyl-LL-2,6-diaminoheptanedioate + 2-Oxoglutarate <=> N-Succinyl-2-L-amino-6-oxoheptanedioate + L-Glutamate (R04475, EC 2.6.1.17). Catalysed by acetylornithine/N-succinyldiaminopimelate aminotransferase: argD (SBI_02487); N-succinyldiaminopimelate aminotransferase: SBI_05669.
7. N-Succinyl-LL-2,6-diaminoheptanedioate => LL-2,6-Diaminoheptanedioate. N-Succinyl-LL-2,6-diaminoheptanedioate + H2O <=> Succinate + LL-2,6-Diaminoheptanedioate (R02734, EC 3.5.1.18). Catalysed by succinyl-diaminopimelate desuccinylase: SBI_04090.
8. LL-2,6-Diaminoheptanedioate <=> meso-2,6-Diaminoheptanedioate (R02735, EC 5.1.1.7). Catalysed by diaminopimelate epimerase: dapF (SBI_03321), SBI_07538.
9. meso-2,6-Diaminoheptanedioate => L-Lysine. meso-2,6-Diaminoheptanedioate <=> L-Lysine + CO2 (R00451, EC 4.1.1.20). Catalysed by diaminopimelate decarboxylase: lysA1 (SBI_00858), SBI_02243, SBI_03115, lysA2 (SBI_03797), lysA3 (SBI_04538), lysA4 (SBI_08294).

Further reactions:
  2-Oxoadipate <=> L-2-Aminoadipate. L-2-Aminoadipate + 2-Oxoglutarate <=> 2-Oxoadipate + L-Glutamate (R01939, EC 2.6.1.39). Catalysed by 2-aminoadipate transaminase: SBI_06343.
  meso-2,6-Diaminoheptanedioate => UDP-N-acetylmuramoyl-L-alanyl-gamma-D-glutamyl-meso-2,6-diaminopimelate. ATP + UDP-N-acetylmuramoyl-L-alanyl-D-glutamate + meso-2,6-Diaminoheptanedioate <=> ADP + Orthophosphate + UDP-N-acetylmuramoyl-L-alanyl-gamma-D-glutamyl-meso-2,6-diaminopimelate (R02788, EC 6.3.2.13). Catalysed by UDP-N-acetylmuramoyl-L-alanyl-D-glutamate--2,6-diaminopimelate ligase: murE (SBI_07874).
  UDP-N-acetylmuramoyl-L-alanyl-gamma-D-glutamyl-meso-2,6-diaminopimelate => UDP-N-acetylmuramoyl-L-alanyl-D-glutamyl-6-carboxy-L-lysyl-D-alanyl-D-alanine. ATP + UDP-N-acetylmuramoyl-L-alanyl-gamma-D-glutamyl-meso-2,6-diaminopimelate + D-Alanyl-D-alanine <=> ADP + Orthophosphate + UDP-N-acetylmuramoyl-L-alanyl-D-glutamyl-6-carboxy-L-lysyl-D-alanyl-D-alanine (R04617, EC 6.3.2.10). Catalysed by UDP-N-acetylmuramoyl-tripeptide--D-alanyl-D-alanine ligase: murF (SBI_07875).
  L-Homoserine <=> L-Aspartate 4-semialdehyde. L-Homoserine + NAD+ <=> L-Aspartate 4-semialdehyde + NADH + H+ (R01773, EC 1.1.1.3). Catalysed by homoserine dehydrogenase: thrA (SBI_03796), SBI_04777, SBI_05077.
  L-Homoserine <=> L-Aspartate 4-semialdehyde. L-Homoserine + NADP+ <=> L-Aspartate 4-semialdehyde + NADPH + H+ (R01775, EC 1.1.1.3). Catalysed by homoserine dehydrogenase: thrA, SBI_04777, SBI_05077.

Compounds on the reference map, across all species:
Acetyl-CoA; 2-Oxoglutarate; L-Lysine; L-Aspartate; L-Homoserine; 2-Oxoadipate; L-Aspartate 4-semialdehyde; N6-(L-1,3-Dicarboxypropyl)-L-lysine; LL-2,6-Diaminoheptanedioate; meso-2,6-Diaminoheptanedioate; L-2-Aminoadipate; (R)-2-Hydroxybutane-1,2,4-tricarboxylate; 4-Phospho-L-aspartate; L-2-Amino-6-oxoheptanedioate; 2,3,4,5-Tetrahydrodipicolinate; (Z)-But-1-ene-1,2,4-tricarboxylate; L-2-Aminoadipate 6-semialdehyde; N6-Acetyl-LL-2,6-diaminoheptanedioate; N-Succinyl-LL-2,6-diaminoheptanedioate; N-Succinyl-2-L-amino-6-oxoheptanedioate; UDP-N-acetylmuramoyl-L-alanyl-gamma-D-glutamyl-meso-2,6-diaminopimelate; UDP-N-acetylmuramoyl-L-alanyl-D-glutamyl-6-carboxy-L-lysyl-D-alanyl-D-alanine; alpha-Aminoadipoyl-S-acyl enzyme; N-Acetyl-L-2-amino-6-oxopimelate; L-2-Aminoadipate adenylate; Homoisocitrate; L-Pyrrolysine; LysW-gamma-L-alpha-aminoadipate; LysW-gamma-L-alpha-aminoadipyl 6-phosphate; LysW-gamma-L-alpha-aminoadipate 6-semialdehyde; LysW-gamma-L-lysine; (2S,4S)-4-Hydroxy-2,3,4,5-tetrahydrodipicolinate; (2R,3R)-3-Methylornithine; (2R,3R)-3-Methylornithinyl-N6-lysine; (2R,3R)-3-Methylglutamyl-5-semialdehyde-N6-lysine

Modules complete in this genome:
  Lysine biosynthesis, succinyl-DAP pathway, aspartate => lysine (M00016)

Related pathways:
  Glycolysis / Gluconeogenesis; Citrate cycle (TCA cycle); Alanine, aspartate and glutamate metabolism; Glycine, serine and threonine metabolism; Lysine degradation; Peptidoglycan biosynthesis; Pyruvate metabolism
